Other Amino Acid Metabolism in Desulfitibacter alkalitolerans DSM 16504
Subsystem of EMBL GEMs Desulfitibacter alkalitolerans DSM 16504, a genome-scale metabolic model of Desulfitibacter alkalitolerans DSM 16504. It holds 3 reactions and 4 genes.
The model file names no subsystems; reactions are grouped by the subsystem or pathway that their identifiers have in BiGG, VMH, KEGG or MetaCyc, so a group may be only a fragment of its pathway.

1. Choline dehydrogenase (CHOLD), EC 1.1.1.1
   Choline + Nicotinamide adenine dinucleotide -> Betaine aldehyde + H+ + Nicotinamide adenine dinucleotide - reduced  (cytosol)
   Genes: WP_028307735.1 or WP_051533912.1

2. D amino acid oxidase (DALAOX), EC 1.4.3.3
   D-Alanine + H2O + O2 -> Hydrogen peroxide + Ammonium + Pyruvate  (cytosol)
   Genes: WP_028306624.1

3. G glutamyltransferase (GTMLT), EC 2.3.2.2
   L-Alanine + Reduced glutathione -> Cys-Gly + 5 L Glutamyl L alanine  (cytosol)
   Genes: WP_028307913.1

Genes: WP_028307735.1, WP_051533912.1, WP_028306624.1, WP_028307913.1